# Sulfur metabolism - Methanococcoides burtonii
KEGG pathway mbu00920
Organism: Methanococcoides burtonii (Prokaryotes > Archaea > Methanobacteriota > Methanococcoides)
The steps and any description are KEGG's general ones. This genome's genes are matched to them by orthology.
Class: Metabolism > Energy metabolism

Sulfur is an essential element for life and the metabolism of organic sulfur compounds plays an important role in the global sulfur cycle. Sulfur occurs in various oxidation states ranging from +6 in sulfate to -2 in sulfide (H2S). Sulfate reduction can occur in both an energy consuming assimilatory pathway and an energy producing dissimilatory pathway. The assimilatory pathway, which is found in a wide range of organisms, produces reduced sulfur compounds for the biosynthesis of S-containing amino acids and does not lead to direct excretion of sulfide. In the dissimilatory pathway, which is restricted to obligatory anaerobic bacterial and archaeal lineages, sulfate (or sulfur) is the terminal electron acceptor of the respiratory chain producing large quantities of inorganic sulfide. Both pathways start from the activation of sulfate by reaction with ATP to form adenylyl sulfate (APS). In the assimilatory pathway APS is converted to 3'-phosphoadenylyl sulfate (PAPS) and then reduced to sulfite, and sulfite is further reduced to sulfide by the assimilatory sulfite reductase. In the dissimilatory pathway APS is directly reduced to sulfite, and sulfite is further reduced to sulfide by the dissimilatory sulfite reductase. The capacity for oxidation of sulfur is quite widespread among bacteria and archaea, comprising phototrophs and chemolithoautotrophs. The SOX (sulfur-oxidation) system is a well-known sulfur oxidation pathway and is found in both photosynthetic and non-photosynthetic sulfur-oxidizing bacteria. Green sulfur bacteria and purple sulfur bacteria carry out anoxygenic photosynthesis with reduced sulfur compounds such as sulfide and elemental sulfur, as well as thiosulfate (in some species with the SOX system), as the electron donor for photoautotrophic growth. In some chemolithoautotrophic sulfur oxidizers (such as Thiobacillus denitrificans), it has been suggested that dissimilatory sulfur reduction enzymes operate in the reverse direction, forming a sulfur oxidation pathway from sulfite to APS and then to sulfate.

Cysteine biosynthesis, serine => cysteine (module M00021, complete in this genome):
1. L-Serine => O-Acetyl-L-serine. L-Serine + Acetyl-CoA <=> O-Acetyl-L-serine + CoA (R00586, EC 2.3.1.30). Catalysed by serine O-acetyltransferase: Mbur_0414.
2. O-Acetyl-L-serine + Hydrogen sulfide => L-Cysteine. O-Acetyl-L-serine + Hydrogen sulfide <=> L-Cysteine + Acetate (R00897, EC 2.5.1.47). Catalysed by cysteine synthase: Mbur_0413.

Further reactions:
* 3'-Phosphoadenylyl sulfate => Sulfite. Thioredoxin + 3'-Phosphoadenylyl sulfate <=> Thioredoxin disulfide + Sulfite + Adenosine 3',5'-bisphosphate (R02021, EC 1.8.4.8). Catalysed by phosphoadenosine phosphosulfate reductase: Mbur_1327, Mbur_1929.
* L-Homoserine => O-Succinyl-L-homoserine. Succinyl-CoA + L-Homoserine <=> CoA + O-Succinyl-L-homoserine (R01777, EC 2.3.1.46). Catalysed by homoserine O-acetyltransferase/O-succinyltransferase: Mbur_0798.

Other genes on the map:
* Mbur_2131: ABC transporter, substrate binding protein [K15553]
* Mbur_2132: ABC transporter permease protein [K15554]
* Mbur_2133: ABC transporter ATPase subunit [K15555; EC 7.6.2.14]

Modules complete in this genome:
* Cysteine biosynthesis, serine => cysteine (M00021)
